Organism: Pseudolactococcus laudensis. Proteins placed by automatic annotation (unreviewed entries).

Sub-pathway: isocitrate from oxaloacetate
Step 1 of 2: citrate synthase (unknown stereospecificity) (EC 2.3.3.16); citrate (Si)-synthase (EC 2.3.3.1). Genes: HZR21_07410 (A0A7V8SK19)
  oxaloacetate + acetyl-CoA + H2O = citrate + CoA + H(+) [RHEA:16845]
Step 2 of 2: aconitate hydratase (EC 4.2.1.3). Genes: acnA (HZR21_07405, A0A7V8SK23)
  citrate = D-threo-isocitrate [RHEA:10336]

Pathway: tricarboxylic acid cycle (carbohydrate metabolism) in Pseudolactococcus laudensis.
